Organism: Streptococcus bovimastitidis. Proteins placed by automatic annotation (unreviewed entries).

Sub-pathway: AMP from ADP
Step 1 of 1: adenylate kinase (EC 2.7.4.3). Genes: adk (A9Q68_05340, A0A1L8MQC5)
  AMP + ATP = 2 ADP [RHEA:12973]

Sub-pathway: AMP from adenine
Step 1 of 1: adenine phosphoribosyltransferase (EC 2.4.2.7). Genes: apt (A9Q68_01525, A0A1L8MN95)
  AMP + diphosphate = 5-phospho-alpha-D-ribose 1-diphosphate + adenine [RHEA:16609]

Pathway: AMP biosynthesis via salvage pathway (purine metabolism) in Streptococcus bovimastitidis.
